# Lipid metabolism > fatty acid biosynthesis > plastidial fatty acid synthase (ptFAS) system > elongation of exogenous fatty acid chains > medium-chain acyl-ACP synthetase

Organism: Citrus clementina
Source: MapMan bin assignment (PLAZA 5.0)

Genes assigned to this bin (1):
- LOC18033521 (probable acyl-activating enzyme 16, chloroplastic)

Identifier: 5.1.4.6.1
Parent bin: Lipid metabolism > fatty acid biosynthesis > plastidial fatty acid synthase (ptFAS) system > elongation of exogenous fatty acid chains
